Pathway: O-Antigen repeat unit biosynthesis - Streptomyces paludis
KEGG pathway spad00542
Organism: Streptomyces paludis (Prokaryotes > Bacteria > Actinomycetota > Streptomyces)
Projected from a reference pathway through KEGG orthologs, so not all of it need apply to this organism.
Only part of this genome's gene assignments is listed here.
Class: Metabolism > Glycan biosynthesis and metabolism

Genes:
DVK44_24495: undecaprenyl/decaprenyl-phosphate alpha-N-acetylglucosaminyl 1-phosphate transferase [K02851; EC 2.7.8.33, 2.7.8.35]
